4-hydroxyphenylpyruvate biosynthesis

Organism: Brassica rapa ssp. Pekinensis
Source: ChinesecabbageCyc enzyme list, placed on PMN pathways by enzyme name (computationally predicted pathway/genome database)

Identifier: PWY-5886
Synonyms: 4-hydroxyphenylpyruvic acid biosynthesis
Pathway class: Aromatic Compound Biosynthesis
Part of: superpathway of plastoquinol biosynthesis
Evidence in the reference record: computational

Summary (from the reference record of this pathway):
The conversion of L-tyrosine to 3-(4-hydroxyphenyl)pyruvate by an aminotransferase is a common reaction, found in most organisms. In some organisms it is part of degradative pathways (as in L-tyrosine degradation I) while in others it is part of biosynthetic pathways (as in plastoquinol-9 biosynthesis I). 3-(4-hydroxyphenyl)pyruvate is an central precursor, which is used for the synthesis of primary metabolites such as plastoquinone-9 and vitamin E, both important quinones found in all oxygenic photosynthetic organisms, as well as secondary metabolites, such as rosmarinate.

Steps:
1. L-tyrosine + 2-oxoglutarate <=> 3-(4-hydroxyphenyl)pyruvate + L-glutamate (EC 2.6.1.1, 2.6.1.57, 2.6.1.5, 2.6.1.27; TYROSINE-AMINOTRANSFERASE-RXN)
   enzyme: tyrosine aminotransferase, encoded by BRAA09G057800.3.5C, BRAA05G015450.3.5C, BRAA07G026670.3.5C, BRAA07G036440.3.5C, BRAA07G036460.3.5C, BRAA07G044030.3.5C, BRAA02G014620.3.5C, BRAA02G016140.3.5C, BRAA02G020520.3.5C, BRAA02G026860.3.5C

Genes (10): BRAA09G057800.3.5C, BRAA05G015450.3.5C, BRAA07G026670.3.5C, BRAA07G036440.3.5C, BRAA07G036460.3.5C, BRAA07G044030.3.5C, BRAA02G014620.3.5C, BRAA02G016140.3.5C, BRAA02G020520.3.5C, BRAA02G026860.3.5C
